Protoporphyrin-IX biosynthesis in Marininema halotolerans

Class: Porphyrin-containing compound metabolism. Proteins placed by automatic annotation (unreviewed entries).

Sub-pathway: 5-aminolevulinate from L-glutamyl-tRNA(Glu)
Step 1 of 2: glutamyl-tRNA reductase (EC 1.2.1.70). Genes: hemA (SAMN05444972_11556, A0A1I6UCS0)
  (S)-4-amino-5-oxopentanoate + tRNA(Glu) + NADP(+) = L-glutamyl-tRNA(Glu) + NADPH + H(+) [RHEA:12344]
Step 2 of 2: glutamate-1-semialdehyde 2,1-aminomutase (EC 5.4.3.8). Genes: hemL (SAMN05444972_11562, A0A1I6UD10), hemL (SAMN05444972_11631, A0A1I6UG21)
  (S)-4-amino-5-oxopentanoate = 5-aminolevulinate [RHEA:14265]

Sub-pathway: coproporphyrinogen-III from 5-aminolevulinate
Step 1 of 4: porphobilinogen synthase (EC 4.2.1.24). Genes: SAMN05444972_11560 (A0A1I6UCW2)
  2 5-aminolevulinate = porphobilinogen + 2 H2O + H(+) [RHEA:24064]
Step 3 of 4: uroporphyrinogen-III synthase (EC 4.2.1.75). Genes: SAMN05444972_11559 (A0A1I6UCT7)
  hydroxymethylbilane = uroporphyrinogen III + H2O [RHEA:18965]
Step 4 of 4: uroporphyrinogen decarboxylase (EC 4.1.1.37). Genes: hemE (SAMN05444972_104256, A0A1I6R8D5)
  uroporphyrinogen III + 4 H(+) = coproporphyrinogen III + 4 CO2 [RHEA:19865]
